# Cell wall organisation > pectin > rhamnogalacturonan II

Organism: Tripterygium wilfordii
Source: MapMan bin assignment (PLAZA 5.0)

Cell wall organisation > pectin > rhamnogalacturonan II > biosynthesis (6):
TWI12G0564, TWI12G0832, TWI14G1168, TWI18G0956, TWI38G0676, TWI38G0767

Identifier: 21.3.3
Parent bin: Cell wall organisation > pectin
Child terms with annotated genes: Cell wall organisation > pectin > rhamnogalacturonan II > biosynthesis (6)
